Organism: Sphingomonas parva (ex Maeng et al. 2020). Proteins placed by automatic annotation (unreviewed entries).

Sub-pathway: heme A from heme O
Step 1 of 1: heme a synthase (EC 1.17.99.9). Genes: ctaA (E2493_07025, A0A4Y8ZU46)
  Fe(II)-heme o + 2 A + H2O = Fe(II)-heme a + 2 AH2 [RHEA:63388]

Pathway: heme A biosynthesis (porphyrin-containing compound metabolism) in Sphingomonas parva (ex Maeng et al. 2020).
